Organism: Verticillium dahliae VdLs.17. Proteins placed by automatic annotation (unreviewed entries).

Member: gluconokinase (EC 2.7.1.12). Genes: VDAG_04362 (G2X238)
  D-gluconate + ATP = 6-phospho-D-gluconate + ADP + H(+) [RHEA:19433]

Pathway: D-gluconate degradation (carbohydrate acid metabolism) in Verticillium dahliae VdLs.17.
